Protein modification > cysteine disulfide formation > chloroplast
Medicago truncatula, MapMan bin assignment (PLAZA 5.0)

Identifier: 18.12.2
Parent bin: Protein modification > cysteine disulfide formation
Child terms with annotated genes: Protein modification > cysteine disulfide formation > chloroplast > thiol-disulfide oxidoreductase (LTO1) (1); Protein modification > cysteine disulfide formation > chloroplast > protein disulfide isomerase (LQY1) (1); Protein modification > cysteine disulfide formation > chloroplast > protein disulfide isomerase (SCO2/CYO1) (1)

Protein modification > cysteine disulfide formation > chloroplast > thiol-disulfide oxidoreductase (LTO1) (1):
Medtr5g023180

Protein modification > cysteine disulfide formation > chloroplast > protein disulfide isomerase (LQY1) (1):
Medtr1g024840

Protein modification > cysteine disulfide formation > chloroplast > protein disulfide isomerase (SCO2/CYO1) (1):
Medtr4g086255
